A KEGG organism pathway
Organism: Chlorella variabilis (Eukaryotes > Plants > Green algae > Trebouxiophyceae)
Genes are placed on KEGG's reference pathway by orthology. The organism may not use every step.

Interactions and regulation (reference wiring, genes placed by orthology)
* CHLNCDRAFT_57165 [NCBP1] binds CHLNCDRAFT_14225 [NCBP2].
* CHLNCDRAFT_33545 [CLP1] binds CHLNCDRAFT_145220 [PCF11].
* The complex of CHLNCDRAFT_142438 [CPSF3] + CHLNCDRAFT_145620 [CPSF1] + CHLNCDRAFT_138954 [CPSF4] binds the complex of CHLNCDRAFT_9012 [PFS2] + CHLNCDRAFT_10628 [WDR82] + CHLNCDRAFT_24970 [PPP1C]/CHLNCDRAFT_59792 [PPP1C].
* CHLNCDRAFT_140687 [MSI] binds CHLNCDRAFT_59028 [PABPC].
* CHLNCDRAFT_29482 [ETF1] binds CHLNCDRAFT_134932 [UPF2].
* CHLNCDRAFT_134932 [UPF2] binds CHLNCDRAFT_29643 [ERF3].
* CHLNCDRAFT_29643 [ERF3] binds CHLNCDRAFT_59028 [PABPC].
* CHLNCDRAFT_35207 [HBS1] binds CHLNCDRAFT_29371 [PELO].

Genes
* CHLNCDRAFT_57165: hypothetical protein [K12882]
* CHLNCDRAFT_14225: hypothetical protein [K12883]
* CHLNCDRAFT_33380: hypothetical protein [K12876]
* CHLNCDRAFT_29172: hypothetical protein [K13025; EC 5.6.2.7]
* CHLNCDRAFT_136773: hypothetical protein [K14324]
* CHLNCDRAFT_57546: hypothetical protein [K12881]
* CHLNCDRAFT_28127: hypothetical protein [K18655; EC 5.6.2.7]
* CHLNCDRAFT_135914: hypothetical protein [K18723]
* CHLNCDRAFT_136793: hypothetical protein [K12812; EC 5.6.2.7]
* CHLNCDRAFT_137518: hypothetical protein [K14294]
* CHLNCDRAFT_24090: hypothetical protein [K13917; EC 2.7.7.50, 3.6.1.74]
* CHLNCDRAFT_13079: hypothetical protein [K14396]
* CHLNCDRAFT_12869: hypothetical protein [K14397]
* CHLNCDRAFT_23208: hypothetical protein [K14376; EC 2.7.7.19]
* CHLNCDRAFT_33545: hypothetical protein [K14399; EC 2.7.1.78]
* CHLNCDRAFT_145220: hypothetical protein [K14400]
* CHLNCDRAFT_145620: hypothetical protein [K14401]
* CHLNCDRAFT_142438: hypothetical protein [K14403; EC 3.1.27.-]
* CHLNCDRAFT_138954: hypothetical protein [K14404]
* CHLNCDRAFT_9012: hypothetical protein [K15542]
* CHLNCDRAFT_10628: hypothetical protein [K14962]
* CHLNCDRAFT_24970: hypothetical protein [K06269; EC 3.1.3.16]
* CHLNCDRAFT_59792: phosphatase PP1 [K06269; EC 3.1.3.16]
* CHLNCDRAFT_138056: hypothetical protein [K14408]
* CHLNCDRAFT_140687: hypothetical protein [K14411]
* CHLNCDRAFT_59028: hypothetical protein [K13126]
* CHLNCDRAFT_29482: hypothetical protein [K03265]
* CHLNCDRAFT_29643: hypothetical protein [K03267]
* CHLNCDRAFT_134932: hypothetical protein [K14327]
* CHLNCDRAFT_59530: protein phosphatase 2A catalytic subunit [K04382; EC 3.1.3.16]
* CHLNCDRAFT_32938: hypothetical protein [K03456]
* CHLNCDRAFT_7738: hypothetical protein [K04354]
* CHLNCDRAFT_138319: hypothetical protein [K11583]
* CHLNCDRAFT_141520: hypothetical protein [K11583]
* CHLNCDRAFT_55925: hypothetical protein [K11584]
* CHLNCDRAFT_35207: hypothetical protein [K14416]
* CHLNCDRAFT_29371: hypothetical protein [K06965]

This pathway is mRNA surveillance pathway - Chlorella variabilis.
KEGG pathway cvr03015
Class: Genetic Information Processing > Translation
